A KEGG organism pathway
Organism: Pteropus alecto (black flying fox) (Eukaryotes > Animals > Mammals > Chiroptera)
Derived from the reference map by orthology, which does not show that the pathway is active here.

[Interactions and regulation (reference wiring, genes placed by orthology)]
- NCBP1 binds NCBP2/NCBP2L and UPF1.
- NUDT21 binds CPSF6/CPSF7.
- CLP1 binds PCF11.
- The complex of FIP1L1 + CPSF3 + CPSF2 + CPSF1 + CPSF4L/CPSF4 binds the complex of WDR33 + WDR82 + PPP1CB/PPP1CC/PPP1CA + SSU72/102881765 [SSU72].
- NXF1 group (NXF1, NXF3, 102882095 [NXF], 102888158 [NXF]) binds NXT1/102879117 [NXT1_2].
- SYMPK binds the complex of CSTF1 + CSTF2/CSTF2T + CSTF3.
- MSI2/DAZAP1/MSI1 binds PABPC1L group (PABPC1L, PABPC4L, PABPC5, PABPC1, PABPC4, 102882945 [PABPC]).
- ETF1 binds the complex of UPF1 + UPF2 + UPF3A/UPF3B.
- The complex of UPF1 + UPF2 + UPF3A/UPF3B binds GSPT1/102878529 [ERF3].
- GSPT1/102878529 [ERF3] binds PABPC1L group.
- SMG1 binds PPP2CA group (PPP2CA, PPP2CB, PPP2R1A, PPP2R1B, PPP2R2A, PPP2R2B, PPP2R2C, PPP2R3A, PPP2R3C, PPP2R3B, PPP2R5C, PPP2R5A, PPP2R5B, PPP2R5D, PPP2R5E) and SMG7.
- SMG1 activates UPF1 by phosphorylation and binding.
- SMG7 binds SMG5 and UPF1.
- SMG5 binds UPF1.
- PPP2CA group binds SMG5 and SMG6.
- SMG6 binds UPF1.
- HBS1L binds PELO.

[Genes]
- RNPS1 (102877902): RNA-binding protein with serine-rich domain 1 isoform X1 [K14325]
- RNMT (102878222): mRNA cap guanine-N7 methyltransferase [K00565; EC 2.1.1.56]
- 102878529: peptide chain release factor subunit 3 [K03267]
- PPP2R5C (102879054): serine/threonine-protein phosphatase 2A 56 kDa regulatory subunit gamma isoform isoform X1 [K11584]
- 102879117: NTF2-related export protein 2 [K14285]
- UPF3A (102879573): regulator of nonsense transcripts 3A isoform X9 [K14328]
- CSTF1 (102880375): cleavage stimulation factor subunit 1 [K14406]
- MSI2 (102880388): RNA-binding protein Musashi homolog 2 [K14411]
- GSPT1 (102880505): eukaryotic peptide chain release factor GTP-binding subunit ERF3A isoform X1 [K03267]
- 102880566: protein mago nashi [K12877]
- CSTF3 (102880742): cleavage stimulation factor subunit 3 [K14408]
- CSTF2 (102880793): cleavage stimulation factor subunit 2 [K14407]
- PABPC1L (102880885): polyadenylate-binding protein 1-like [K13126]
- PPP2R5A (102881266): serine/threonine-protein phosphatase 2A 56 kDa regulatory subunit alpha isoform [K11584]
- PPP1CB (102881448): serine/threonine-protein phosphatase PP1-beta catalytic subunit [K06269; EC 3.1.3.16]
- 102881765: RNA polymerase II subunit A C-terminal domain phosphatase SSU72 [K15544; EC 3.1.3.16]
- 102882095: nuclear RNA export factor 2 [K14284]
- CASC3 (102882114): protein CASC3 [K14323]
- WDR33 (102882309): pre-mRNA 3' end processing protein WDR33 [K15542]
- PPP2R2A (102882824): serine/threonine-protein phosphatase 2A 55 kDa regulatory subunit B alpha isoform isoform X1 [K04354]
- 102882945: polyadenylate-binding protein [K13126]
- PAPOLG (102883211): poly(A) polymerase gamma [K14376; EC 2.7.7.19]
- CPSF4L (102883822): putative cleavage and polyadenylation specificity factor subunit 4-like protein [K14404]
- 102883827: apoptotic chromatin condensation inducer in the nucleus [K12875]
- NCBP1 (102884320): nuclear cap-binding protein subunit 1 isoform X1 [K12882]
- UPF1 (102884453): regulator of nonsense transcripts 1 [K14326; EC 5.6.2.5, 5.6.2.3]
- CSTF2T (102884473): cleavage stimulation factor subunit 2 tau variant [K14407]
- PPP2R3A (102884648): serine/threonine-protein phosphatase 2A regulatory subunit B'' subunit alpha isoform X1 [K11583]
- PCF11 (102884983): pre-mRNA cleavage complex 2 protein Pcf11 isoform X1 [K14400]
- PAPOLB (102885227): poly(A) polymerase beta [K14376; EC 2.7.7.19]
- PPP2CA (102885289): serine/threonine-protein phosphatase 2A catalytic subunit alpha isoform [K04382; EC 3.1.3.16]
- NUDT21 (102885487): cleavage and polyadenylation specificity factor subunit 5 [K14397]
- EIF4A3 (102885580): eukaryotic initiation factor 4A-III isoform X1 [K13025; EC 5.6.2.7]
- SRRM1 (102885635): serine/arginine repetitive matrix protein 1 isoform X1 [K13171]
- PABPC4L (102885945): polyadenylate-binding protein 4-like [K13126]
- SMG1 (102885992): serine/threonine-protein kinase SMG1 isoform X1 [K08873; EC 2.7.11.1]
- TARDBP (102886005): TAR DNA-binding protein 43 [K23600]
- PNN (102886168): pinin [K13114]
- MAGOH (102886768): protein mago nashi homolog [K12877]
- SAP18 (102886868): histone deacetylase complex subunit SAP18 [K14324]
- PPP2CB (102887013): serine/threonine-protein phosphatase 2A catalytic subunit beta isoform [K04382; EC 3.1.3.16]
- PABPC5 (102887035): polyadenylate-binding protein 5 [K13126]
- NXF1 (102887246): nuclear RNA export factor 1 [K14284]
- NCBP2 (102887305): LOW QUALITY PROTEIN: nuclear cap-binding protein subunit 2 [K12883]
- RNGTT (102887732): mRNA-capping enzyme isoform X1 [K13917; EC 2.7.7.50, 3.6.1.74]
- PABPN1L (102887735): embryonic polyadenylate-binding protein 2 [K14396]
- PPP1CC (102887827): serine/threonine-protein phosphatase PP1-gamma catalytic subunit [K06269; EC 3.1.3.16]
- FUS (102888091): RNA-binding protein FUS isoform X1 [K13098]
- 102888158: nuclear RNA export factor 2 [K14284]
- CPSF2 (102888227): cleavage and polyadenylation specificity factor subunit 2 [K14402]
- DDX39B (102888540): spliceosome RNA helicase DDX39B [K12812; EC 5.6.2.7]
- PPP2R2B (102888692): serine/threonine-protein phosphatase 2A 55 kDa regulatory subunit B beta isoform isoform X1 [K04354]
- PPP2R1A (102888699): serine/threonine-protein phosphatase 2A 65 kDa regulatory subunit A alpha isoform [K03456]
- ALYREF (102888897): THO complex subunit 4 [K12881]
- CPSF1 (102890325): cleavage and polyadenylation specificity factor subunit 1 isoform X1 [K14401]
- SSU72 (102890688): RNA polymerase II subunit A C-terminal domain phosphatase SSU72 [K15544; EC 3.1.3.16]
- CLP1 (102890706): polyribonucleotide 5'-hydroxyl-kinase Clp1 [K14399; EC 2.7.1.78]
- SMG7 (102890793): protein SMG7 isoform X2 [K14409]
- SMG6 (102891022): telomerase-binding protein EST1A isoform X2 [K11124; EC 3.1.-.-]
- HBS1L (102891063): HBS1-like protein isoform X1 [K14416]
- PPP2R3C (102891533): serine/threonine-protein phosphatase 2A regulatory subunit B'' subunit gamma [K11583]
- DAZAP1 (102891650): DAZ-associated protein 1 [K14411]
- PPP1CA (102892254): serine/threonine-protein phosphatase PP1-alpha catalytic subunit [K06269; EC 3.1.3.16]
- ETF1 (102892297): eukaryotic peptide chain release factor subunit 1 isoform X1 [K03265]
- MSI1 (102892419): RNA-binding protein Musashi homolog 1 [K14411]
- UPF3B (102892473): regulator of nonsense transcripts 3B isoform X1 [K14328]
- PPP2R2C (102892945): protein phosphatase 2, regulatory subunit B, gamma [K04354]
- PYM1 (102892994): partner of Y14 and mago isoform X1 [K14294]
- FIP1L1 (102893535): pre-mRNA 3'-end-processing factor FIP1 isoform X4 [K14405]
- PABPC1 (102893757): polyadenylate-binding protein 1 isoform X3 [K13126]
- CPSF3 (102894311): cleavage and polyadenylation specificity factor subunit 3 isoform X1 [K14403; EC 3.1.27.-]
- UPF2 (102894458): regulator of nonsense transcripts 2 isoform X2 [K14327]
- PPP2R1B (102894487): serine/threonine-protein phosphatase 2A 65 kDa regulatory subunit A beta isoform [K03456]
- PABPC4 (102895039): polyadenylate-binding protein 4 isoform X1 [K13126]
- SYMPK (102895083): symplekin [K06100]
- CPSF6 (102895116): cleavage and polyadenylation specificity factor subunit 6 [K14398]
- PPP2R5B (102895399): serine/threonine-protein phosphatase 2A 56 kDa regulatory subunit beta isoform [K11584]
- DDX19A (102895835): ATP-dependent RNA helicase DDX19A isoform X1 [K18655; EC 5.6.2.7]
- SMG5 (102895876): protein SMG5 [K11125]
- 102896096: ATP-dependent RNA helicase DDX19B isoform X1 [K18655; EC 5.6.2.7]
- CPSF7 (102896098): cleavage and polyadenylation specificity factor subunit 7 isoform X1 [K14398]
- NCBP2L (102896797): LOW QUALITY PROTEIN: nuclear cap-binding protein subunit 2-like [K12883]
- PPP2R3B (102896806): serine/threonine-protein phosphatase 2A regulatory subunit B'' subunit beta isoform X1 [K11583]
- RBM8A (102896820): RNA-binding protein 8A isoform X1 [K12876]
- PELO (102896944): protein pelota homolog [K06965]
- NXT1 (102897103): NTF2-related export protein 1 [K14285]
- PAPOLA (102897158): poly(A) polymerase alpha isoform X1 [K14376; EC 2.7.7.19]
- PPP2R5D (102897902): serine/threonine-protein phosphatase 2A 56 kDa regulatory subunit delta isoform isoform X1 [K11584]
- CPSF4 (102898259): cleavage and polyadenylation specificity factor subunit 4 isoform X4 [K14404]
- NXF3 (102898356): nuclear RNA export factor 3 [K14284]
- PPP2R5E (102898938): serine/threonine-protein phosphatase 2A 56 kDa regulatory subunit epsilon isoform isoform X1 [K11584]
- WDR82 (102898949): WD repeat-containing protein 82 [K14962]
- GLE1 (102899018): nucleoporin GLE1 [K18723]

This pathway is mRNA surveillance pathway - Pteropus alecto (black flying fox).
KEGG pathway pale03015
Class: Genetic Information Processing > Translation

The mRNA surveillance pathway is a quality control mechanism that detects and degrades abnormal mRNAs. These pathways include nonsense-mediated mRNA decay (NMD), nonstop mRNA decay (NSD), and no-go decay (NGD). NMD is a mechanism that eliminates mRNAs containing premature translation-termination codons (PTCs). In vertebrates, PTCs trigger efficient NMD when located upstream of an exon junction complex (EJC). Upf3, together with Upf1 and Upf2, may signal the presence of the PTC to the 5'end of the transcript, resulting in decapping and rapid exonucleolytic digestion of the mRNA. In the NSD pathway, which targets mRNAs lacking termination codons, the ribosome is believed to translate through the 3' untranslated region and stall at the end of the poly(A) tail. NSD involves an eRF3-like protein, Ski7p, which is hypothesized to bind the empty A site of the ribosome and recruit the exosome to degrade the mRNA from the 3' end. NGD targets mRNAs with stalls in translation elongation for endonucleolytic cleavage in a process involving the Dom34 and Hbs1 proteins.

[Related pathways]
- Nucleocytoplasmic transport; RNA degradation; Spliceosome
